Glycerolipid metabolism in Anaerotruncus sp. AT3 (metagenomic species pangenome msp_0297)
Subsystem of Gut microbiome atlas model msp_0297, a genome-scale metabolic model of Anaerotruncus sp. AT3 (metagenomic species pangenome msp_0297). It holds 10 reactions.
The model file names no subsystems; reactions are grouped by the subsystem or pathway that their identifiers have in BiGG, VMH, KEGG or MetaCyc, so a group may be only a fragment of its pathway.

reaction | equation | compartment | EC | gene rule | PMID
ATP:glycerone phosphotransferase | ATP + Glycerone -> ADP + Glycerone-phosphate | cytosol | 2.7.1.29 | - | -
Glycerol:NAD+ oxidoreductase | NADH + H+ + Glycerone -> NAD + Glycerol | cytosol | 1.1.1.6 | - | -
ATP:glycerol 3-phosphotransferase | ATP + Glycerol -> ADP + Glycerol-3-phosphate | cytosol | 2.7.1.30 | - | -
acyl-CoA:sn-glycerol-3-phosphate 1-O-acyltransferase | Glycerol-3-phosphate + Acyl-CoA -> CoA + 1-Acyl-sn-glycerol 3-phosphate | cytosol | 2.3.1.15 | - | -
1-acylglycerol-3-phosphate O-acyltransferase | 1-Acyl-sn-glycerol 3-phosphate + Acyl-CoA -> CoA + 1,2-diacyl-sn-glycerol 3-phosphate | cytosol | 2.3.1.51 | - | -
Glycerol:NAD+ oxidoreductase | NADH + H+ + D-Glyceraldehyde -> NAD + Glycerol | cytosol | 1.1.1.1, 1.1.1.2, 1.1.1.21, 1.1.1.72 | - | -
Glycerol:NADP+ oxidoreductase | NADPH + H+ + D-Glyceraldehyde -> NADP + Glycerol | cytosol | 1.1.1.1, 1.1.1.2, 1.1.1.21, 1.1.1.72 | - | -
propane-1,3-diol:NAD+ 1-oxidoreductase | NADH + H+ + 3-Hydroxypropanal -> NAD + 1,3-Propanediol | cytosol | 1.1.1.202 | - | -
ATP:1,2-diacylglycerol 3-phosphotransferase | ATP + 1,2-Diacyl-sn-glycerol -> ADP + 1,2-diacyl-sn-glycerol 3-phosphate | cytosol | 2.7.1.107 | - | -
1,2-Diacyl-sn-glycerol acylhydrolase | H2O + 1,2-Diacyl-sn-glycerol -> Carboxylic acid + H+ + Glyceride | cytosol | 3.1.1.3, 3.1.1.79 | - | -